Organism: Pelagerythrobacter aerophilus. Proteins placed by automatic annotation (unreviewed entries).

Sub-pathway: L-glutamate and succinate from L-arginine
Step 2 of 5: N-succinylarginine dihydrolase (EC 3.5.3.23). Genes: astB (D2V04_11475, A0A418NFE9)
  N(2)-succinyl-L-arginine + 2 H2O + 2 H(+) = N(2)-succinyl-L-ornithine + 2 NH4(+) + CO2 [RHEA:19533]

Pathway: L-arginine degradation via AST pathway (amino-acid degradation) in Pelagerythrobacter aerophilus.
